Murein Recycling in Thermaerobacter marianensis DSM 12885
Subsystem of EMBL GEMs Thermaerobacter marianensis DSM 12885, a genome-scale metabolic model of Thermaerobacter marianensis DSM 12885. It holds 10 reactions and 7 genes.
The model file names no subsystems; reactions are grouped by the subsystem or pathway that their identifiers have in BiGG, VMH, KEGG or MetaCyc, so a group may be only a fragment of its pathway.

reaction | equation | compartment | EC | gene rule | PMID
Murein D,D-endopeptidase (murein4px4px4p) (periplasm) | H2O + Three disacharide linked murein units (tetrapeptide crosslinked tetrapeptide (A2pm->D-ala) & tetrapeptide corsslinked tetrapeptide (A2pm->D-ala)) (middle of chain) → Three disacharide linked murein units (tetrapeptide crosslinked tetrapeptide (A2pm->D-ala), one uncrosslinked tetrapaptide) (middle of chain) | periplasm | - | - | -
Murein lytic transglycosylase (murein4px4p4p) (periplasm) | Three disacharide linked murein units (tetrapeptide crosslinked tetrapeptide (A2pm->D-ala), one uncrosslinked tetrapaptide) (middle of chain) → N-Acetyl-D-glucosamine(anhydrous)N-Acetylmuramyl-tetrapeptide + Two disacharide linked murein units, tetrapeptide corsslinked tetrapeptide (A2pm->D-ala) (middle of chain) | periplasm | - | WP_013494855.1 or WP_083816798.1 | -
N-Acetyl-D-glucosamine(anhydrous)N-Acetylmuramyl-tetrapeptide L,D-carboxypeptidase (periplasmic) | N-Acetyl-D-glucosamine(anhydrous)N-Acetylmuramyl-tetrapeptide + H2O → D-Alanine + N-Acetyl-D-glucosamine(anhydrous)N-Acetylmuramyl-tripeptide | periplasm | - | - | -
N-Acetyl-D-glucosamine(anhydrous)N-Acetylmuramyl-tripeptide amidase (periplasm) | N-Acetyl-D-glucosamine(anhydrous)N-Acetylmuramyl-tripeptide + H2O → L-alanine-D-glutamate-meso-2,6-diaminoheptanedioate + N-Acetyl-D-glucosamine(anhydrous)N-Acetylmuramic acid | periplasm | - | - | -
Murein D,D-endopeptidase (murein4px4p) (periplasm) | H2O + Two disacharide linked murein units, tetrapeptide corsslinked tetrapeptide (A2pm->D-ala) (middle of chain) → Two linked disacharide tetrapeptide murein units (uncrosslinked, middle of chain) | periplasm | - | - | -
Murein lytic transglycosylase (murein4p4p) (periplasm) | Two linked disacharide tetrapeptide murein units (uncrosslinked, middle of chain) → 2 N-Acetyl-D-glucosamine(anhydrous)N-Acetylmuramyl-tetrapeptide | periplasm | - | WP_013494855.1 or WP_083816798.1 | -
Murein L,D-endopeptidase (murein3px3p) (periplasm) | H2O + Two disacharide linked murein units, tripeptide crosslinked tripeptide (A2pm->A2pm) (middle of chain) → Two linked disacharide tripeptide murein units (uncrosslinked, middle of chain) | periplasm | - | WP_013494582.1 or WP_013494635.1 or WP_013495445.1 or WP_013496709.1 or WP_013496719.1 | -
Murein lytic transglycosylase (murein3p3p) (periplasm) | Two linked disacharide tripeptide murein units (uncrosslinked, middle of chain) → 2 N-Acetyl-D-glucosamine(anhydrous)N-Acetylmuramyl-tripeptide | periplasm | - | WP_013494855.1 or WP_083816798.1 | -
Murein L,D-endopeptidase (murein5px3p) (periplasm) | H2O + Two disacharide linked murein units, pentapeptide corsslinked tripeptide (A2pm->A2pm) (middle of chain) → Two linked disacharide pentapeptide and tripeptide murein units (uncrosslinked, middle of chain) | periplasm | - | WP_013494582.1 or WP_013494635.1 or WP_013495445.1 or WP_013496709.1 or WP_013496719.1 | -
Murein lytic transglycosylase (murein4p3p) (periplasm) | Two linked disacharide tetrapeptide and tripeptide murein units (uncrosslinked, middle of chain) → N-Acetyl-D-glucosamine(anhydrous)N-Acetylmuramyl-tripeptide + N-Acetyl-D-glucosamine(anhydrous)N-Acetylmuramyl-tetrapeptide | periplasm | - | WP_013494855.1 or WP_083816798.1 | -